Glycerol degradation via glycerol kinase pathway in Oceanispirochaeta crateris

Class: Polyol metabolism. Proteins placed by automatic annotation (unreviewed entries).

Sub-pathway: sn-glycerol 3-phosphate from glycerol
Step 1 of 1: glycerol kinase (EC 2.7.1.30). Genes: glpK (EXM22_04430, A0A5C1QJC6)
  glycerol + ATP = sn-glycerol 3-phosphate + ADP + H(+) [RHEA:21644]
